D-gluconate degradation in Rousettus aegyptiacus

Class: Carbohydrate acid metabolism. Proteins placed by automatic annotation (unreviewed entries).

Member: gluconokinase (EC 2.7.1.12). Genes: HJG63_006565 (A0A7J8IKS2)
  D-gluconate + ATP = 6-phospho-D-gluconate + ADP + H(+) [RHEA:19433]
